Malonyl-CoA biosynthesis in Ameyamaea chiangmaiensis

Class: Lipid metabolism. Proteins placed by automatic annotation (unreviewed entries).

Sub-pathway: malonyl-CoA from acetyl-CoA
Step 1 of 1: biotin carboxylase (EC 6.3.4.14). Genes: accC (HUK82_09110, A0A850PHQ3)
  N(6)-biotinyl-L-lysyl-[protein] + hydrogencarbonate + ATP = N(6)-carboxybiotinyl-L-lysyl-[protein] + ADP + phosphate + H(+) [RHEA:13501]
Step 1 of 1: acetyl-CoA carboxytransferase (EC 2.1.3.15). Genes: accA (HUK82_02360, A0A850PEC2), accD (HUK82_12255, A0A850PF89)
  N(6)-carboxybiotinyl-L-lysyl-[protein] + acetyl-CoA = N(6)-biotinyl-L-lysyl-[protein] + malonyl-CoA [RHEA:54728]
